Organism: Dianthus caryophyllus
Source: PlantRegMap
Method: promoter scan with the factor's binding motif, no further support

Genes with the motif in their promoter (792):
Dca12860, Dca60315, Dca55070, Dca61241, Dca4305, Dca12050, Dca42414, Dca60986, Dca45661, Dca29275, Dca24288, Dca18626, Dca11614, Dca43550, Dca26049, Dca19422, Dca22880, Dca50518, Dca32246, Dca36234, Dca23936, Dca48141, Dca55284, Dca29474, Dca36682,
Dca4968, Dca53975, Dca32426, Dca57676, Dca58579, Dca51250, Dca32882, Dca56534, Dca32997, Dca10121, Dca24190, Dca38007, Dca9293, Dca44349, Dca410, Dca12974, Dca49806, Dca10831, Dca21582, Dca8561, Dca41850, Dca56520, Dca45970, Dca36126, Dca44599,
Dca29443, Dca40631, Dca59089, Dca18702, Dca5583, Dca42212, Dca3248, Dca7382, Dca59167, Dca20288, Dca30656, Dca59731, Dca5682, Dca54570, Dca49274, Dca61013, Dca62485, Dca28768, Dca39622, Dca45660, Dca37995, Dca3462, Dca22112, Dca41807, Dca51763,
Dca34426, Dca21300, Dca45428, Dca55028, Dca49237, Dca20569, Dca13403, Dca11526, Dca53966, Dca23325, Dca8689, Dca20471, Dca32645, Dca29101, Dca20002, Dca1636, Dca22317, Dca1855, Dca21863, Dca48777, Dca29105, Dca58066, Dca19801, Dca2371, Dca57144,
Dca9642, Dca4716, Dca52879, Dca52157, Dca60175, Dca23113, Dca19089, Dca4886, Dca6115, Dca39862, Dca2356, Dca22340, Dca48061, Dca16917, Dca47517, Dca34435, Dca34126, Dca43630, Dca54453, Dca50514, Dca43803, Dca13704, Dca2984, Dca59336, Dca29784,
Dca20623, Dca39434, Dca18684, Dca18721, Dca43208, Dca50858, Dca23280, Dca48189, Dca30300, Dca61600, Dca38880, Dca48294, Dca56317, Dca27978, Dca1615, Dca24375, Dca35847, Dca30741, Dca49610, Dca40784, Dca58998, Dca47236, Dca16913, Dca32938, Dca2388,
Dca31249, Dca29402, Dca52998, Dca61425, Dca58838, Dca14783, Dca62196, Dca53735, Dca2342, Dca40905, Dca34091, Dca4107, Dca8840, Dca42871, Dca615, Dca27368, Dca2055, Dca20964, Dca30520, Dca18273, Dca53579, Dca21175, Dca409, Dca40606, Dca48212,
Dca34233, Dca56558, Dca36327, Dca60171, Dca47166, Dca31991, Dca21898, Dca24406, Dca21355, Dca25927, Dca53447, Dca39733, Dca61956, Dca17844, Dca11816, Dca3176, Dca2210, Dca31733, Dca21437, Dca6249, Dca52456, Dca3600, Dca15248, Dca15267, Dca49688,
Dca14888, Dca32152, Dca58987, Dca13011, Dca8302, Dca21076, Dca20306, Dca44814, Dca16008, Dca8006, Dca38466, Dca20610, Dca11313, Dca29138, Dca47120, Dca11696, Dca16887, Dca55014, Dca17192, Dca61474, Dca40740, Dca50285, Dca47119, Dca21855, Dca46341,
Dca53770, Dca62390, Dca49763, Dca6504, Dca444, Dca5166, Dca57051, Dca11899, Dca58646, Dca10533, Dca25488, Dca46223, Dca47115, Dca44537, Dca13415, Dca31867, Dca39489, Dca58707, Dca19847, Dca47137, Dca23307, Dca24281, Dca28203, Dca47641, Dca26122,
Dca62118, Dca56765, Dca17931, Dca15634, Dca26336, Dca17432, Dca2805, Dca39908, Dca19140, Dca42639, Dca31832, Dca23034, Dca8446, Dca17377, Dca30917, Dca61171, Dca52336, Dca37245, Dca36, Dca53840, Dca58799, Dca45633, Dca44890, Dca49404, Dca50069,
Dca43252, Dca8620, Dca40587, Dca26605, Dca42152, Dca26540, Dca27024, Dca39847, Dca11650, Dca9029, Dca59456, Dca17714, Dca33649, Dca51583, Dca23610, Dca22691, Dca60320, Dca28861, Dca55279, Dca49081, Dca28437, Dca24754, Dca3941, Dca58825, Dca37606,
Dca34842, Dca10334, Dca5245, Dca12967, Dca52338, Dca37054, Dca3539, Dca13351, Dca24866, Dca45810, Dca50627, Dca54323, Dca36548, Dca48279, Dca46011, Dca56138, Dca22913, Dca46300, Dca47811, Dca3069, Dca8590, Dca53673, Dca58640, Dca43953, Dca58849,
Dca56222, Dca11146, Dca24964, Dca43021, Dca54382, Dca36007, Dca3615, Dca33396, Dca46311, Dca19030, Dca23267, Dca2343, Dca8602, Dca40303, Dca35897, Dca61446, Dca62324, Dca62083, Dca34052, Dca57512, Dca47435, Dca36567, Dca40321, Dca26169, Dca8066,
Dca511, Dca16228, Dca33291, Dca34743, Dca7687, Dca2696, Dca57295, Dca9046, Dca57919, Dca7526, Dca28014, Dca12863, Dca29395, Dca1942, Dca26402, Dca10279, Dca30369, Dca38665, Dca45285, Dca1868, Dca53703, Dca22228, Dca61890, Dca26357, Dca50993,
Dca48648, Dca17601, Dca40788, Dca20866, Dca58821, Dca13155, Dca32276, Dca31081, Dca46501, Dca17651, Dca49447, Dca2219, Dca51787, Dca49703, Dca10289, Dca52908, Dca49928, Dca43032, Dca9981, Dca13072, Dca48361, Dca56468, Dca1956, Dca6441, Dca8002,
Dca2372, Dca32829, Dca54665, Dca10307, Dca35954, Dca43721, Dca36418, Dca44488, Dca16746, Dca62576, Dca5686, Dca48289, Dca19112, Dca44981, Dca12321, Dca1310, Dca21038, Dca22154, Dca4476, Dca21655, Dca24077, Dca27819, Dca28337, Dca19468, Dca42052,
Dca18125, Dca768, Dca56362, Dca36262, Dca50643, Dca38735, Dca17469, Dca33842, Dca23668, Dca4755, Dca46784, Dca52073, Dca10947, Dca55610, Dca55022, Dca49596, Dca42415, Dca9037, Dca36255, Dca48050, Dca42580, Dca2022, Dca153, Dca33994, Dca5389,
Dca13402, Dca24944, Dca5196, Dca37661, Dca7451, Dca51390, Dca57971, Dca40851, Dca34514, Dca12568, Dca22013, Dca20857, Dca37557, Dca61005, Dca11956, Dca28964, Dca61882, Dca40111, Dca29079, Dca38623, Dca5813, Dca58015, Dca7976, Dca17722, Dca22615,
Dca50833, Dca22610, Dca56616, Dca58519, Dca28740, Dca54663, Dca18462, Dca15701, Dca47352, Dca40293, Dca9938, Dca8297, Dca51148, Dca29706, Dca28911, Dca58290, Dca57115, Dca37994, Dca25914, Dca2791, Dca13570, Dca60686, Dca40591, Dca48999, Dca37907,
Dca56541, Dca30361, Dca40633, Dca43695, Dca61602, Dca7209, Dca23399, Dca43727, Dca1244, Dca58973, Dca32741, Dca28546, Dca21845, Dca16697, Dca37187, Dca15853, Dca8065, Dca212, Dca39479, Dca38959, Dca19110, Dca61935, Dca41450, Dca44728, Dca17024,
Dca16594, Dca60132, Dca31052, Dca54598, Dca37087, Dca32775, Dca53926, Dca23453, Dca6457, Dca11919, Dca61286, Dca59964, Dca13732, Dca37873, Dca15201, Dca31765, Dca57041, Dca28119, Dca35329, Dca50636, Dca46260, Dca50994, Dca8019, Dca51549, Dca49833,
Dca33301, Dca7420, Dca21525, Dca24384, Dca6248, Dca27105, Dca56183, Dca61125, Dca24725, Dca37983, Dca14955, Dca31251, Dca7889, Dca9216, Dca43691, Dca55611, Dca12485, Dca44958, Dca59615, Dca58864, Dca10021, Dca62584, Dca39555, Dca26445, Dca18946,
Dca22560, Dca16914, Dca43601, Dca57892, Dca50416, Dca20532, Dca24965, Dca30224, Dca59667, Dca49980, Dca46258, Dca33511, Dca15503, Dca17898, Dca40569, Dca54347, Dca27493, Dca26758, Dca3773, Dca55103, Dca26477, Dca19774, Dca5503, Dca1884, Dca21069,
Dca53733, Dca23632, Dca20567, Dca37053, Dca29738, Dca39299, Dca58989, Dca47584, Dca3374, Dca38602, Dca24191, Dca24552, Dca61961, Dca9266, Dca32883, Dca32222, Dca2881, Dca46394, Dca14442, Dca35556, Dca55512, Dca61635, Dca27305, Dca10015, Dca30926,
Dca9244, Dca1592, Dca47960, Dca14746, Dca16977, Dca30742, Dca62215, Dca56542, Dca46604, Dca39626, Dca44134, Dca13292, Dca4470, Dca22819, Dca13621, Dca40061, Dca48041, Dca11573, Dca34438, Dca15392, Dca53559, Dca53426, Dca11631, Dca40250, Dca25904,
Dca60521, Dca33655, Dca22658, Dca4992, Dca31479, Dca26237, Dca58854, Dca7614, Dca43563, Dca35634, Dca15048, Dca35803, Dca5722, Dca33221, Dca42604, Dca37091, Dca36612, Dca2883, Dca29544, Dca9674, Dca50059, Dca51793, Dca36102, Dca10350, Dca16885,
Dca28183, Dca53639, Dca42234, Dca42655, Dca21204, Dca26012, Dca26305, Dca28282, Dca8692, Dca56955, Dca16000, Dca27190, Dca7835, Dca44844, Dca55480, Dca988, Dca50646, Dca31243, Dca16423, Dca52717, Dca24696, Dca26771, Dca40685, Dca21881, Dca4034,
Dca55481, Dca20172, Dca905, Dca3659, Dca62333, Dca28163, Dca17613, Dca43545, Dca38066, Dca22640, Dca11868, Dca36426, Dca57258, Dca61392, Dca8079, Dca37531, Dca34288, Dca49206, Dca20444, Dca52409, Dca13574, Dca29756, Dca40632, Dca16301, Dca23452,
Dca13615, Dca36251, Dca5910, Dca62002, Dca28011, Dca45319, Dca539, Dca28061, Dca9798, Dca11742, Dca26726, Dca38822, Dca1178, Dca5944, Dca55033, Dca52987, Dca54081, Dca34967, Dca52721, Dca15335, Dca32051, Dca41956, Dca24431, Dca36260, Dca36309,
Dca30609, Dca20663, Dca34527, Dca12072, Dca52980, Dca5790, Dca3900, Dca24720, Dca50875, Dca21613, Dca23619, Dca8671, Dca19561, Dca29911, Dca20908, Dca46400, Dca25936, Dca243, Dca35087, Dca2618, Dca8128, Dca48806, Dca18302, Dca50638, Dca19661,
Dca37634, Dca25054, Dca37411, Dca42773, Dca36460, Dca52421, Dca48942, Dca25055, Dca29538, Dca9577, Dca340, Dca40292, Dca8084, Dca44345, Dca33158, Dca48424, Dca21359

Regulon: Dca43033 targets
